# Terpenoid backbone biosynthesis - Lachnoclostridium phytofermentans
KEGG pathway cpy00900
Organism: Lachnoclostridium phytofermentans (Prokaryotes > Bacteria > Clostridia > Lachnoclostridium)
The steps and any description are KEGG's general ones. This genome's genes are matched to them by orthology.
Class: Metabolism > Metabolism of terpenoids and polyketides

C5 isoprenoid biosynthesis, non-mevalonate pathway (module M00096, partly present)
1) D-Glyceraldehyde 3-phosphate + Pyruvate <=> 1-Deoxy-D-xylulose 5-phosphate. Pyruvate + D-Glyceraldehyde 3-phosphate <=> 1-Deoxy-D-xylulose 5-phosphate + CO2 (R05636, EC 2.2.1.7). Catalysed by 1-deoxy-D-xylulose-5-phosphate synthase: Cphy_2511.
2) 1-Deoxy-D-xylulose 5-phosphate => 2-C-Methyl-D-erythritol 4-phosphate. 2-C-Methyl-D-erythritol 4-phosphate + NADP+ <=> 1-Deoxy-D-xylulose 5-phosphate + NADPH + H+ (R05688, EC 1.1.1.267). Catalysed by 1-deoxy-D-xylulose-5-phosphate reductoisomerase: Cphy_2622.
3) 2-C-Methyl-D-erythritol 4-phosphate => 4-(Cytidine 5'-diphospho)-2-C-methyl-D-erythritol. 2-C-Methyl-D-erythritol 4-phosphate + CTP <=> 4-(Cytidine 5'-diphospho)-2-C-methyl-D-erythritol + Diphosphate (R05633, EC 2.7.7.60). Catalysed by 2-C-methyl-D-erythritol 4-phosphate cytidylyltransferase: Cphy_0353.
4) 4-(Cytidine 5'-diphospho)-2-C-methyl-D-erythritol => 2-Phospho-4-(cytidine 5'-diphospho)-2-C-methyl-D-erythritol. 4-(Cytidine 5'-diphospho)-2-C-methyl-D-erythritol + ATP <=> 2-Phospho-4-(cytidine 5'-diphospho)-2-C-methyl-D-erythritol + ADP (R05634, EC 2.7.1.148). Catalysed by 4-diphosphocytidyl-2-C-methyl-D-erythritol kinase: Cphy_3793.
5) 2-Phospho-4-(cytidine 5'-diphospho)-2-C-methyl-D-erythritol => 2-C-Methyl-D-erythritol 2,4-cyclodiphosphate. 2-Phospho-4-(cytidine 5'-diphospho)-2-C-methyl-D-erythritol <=> 2-C-Methyl-D-erythritol 2,4-cyclodiphosphate + CMP (R05637, EC 4.6.1.12). Catalysed by 2-C-methyl-D-erythritol 2,4-cyclodiphosphate synthase: Cphy_3326.
6) 2-C-Methyl-D-erythritol 2,4-cyclodiphosphate => 1-Hydroxy-2-methyl-2-butenyl 4-diphosphate. 2-C-Methyl-D-erythritol 2,4-cyclodiphosphate + 2 Reduced ferredoxin <=> 1-Hydroxy-2-methyl-2-butenyl 4-diphosphate + H2O + 2 Oxidized ferredoxin (R08689, EC 1.17.7.1). Catalysed by (E)-4-hydroxy-3-methylbut-2-enyl-diphosphate synthase: Cphy_2620. Alternatively: 1-Hydroxy-2-methyl-2-butenyl 4-diphosphate + H2O + Oxidized flavodoxin <=> 2-C-Methyl-D-erythritol 2,4-cyclodiphosphate + Reduced flavodoxin (R10859, EC 1.17.7.3). Catalysed by (E)-4-hydroxy-3-methylbut-2-enyl-diphosphate synthase: Cphy_2620.
7) 1-Hydroxy-2-methyl-2-butenyl 4-diphosphate => Isopentenyl diphosphate. 1-Hydroxy-2-methyl-2-butenyl 4-diphosphate + 2 Reduced ferredoxin + 2 H+ <=> Isopentenyl diphosphate + 2 Oxidized ferredoxin + H2O (R05884, EC 1.17.7.4). Catalysed by 4-hydroxy-3-methylbut-2-en-1-yl diphosphate reductase: Cphy_2449.
8) Isopentenyl diphosphate <=> Dimethylallyl diphosphate. Reaction R01123. No gene is listed for this step.

C10-C20 isoprenoid biosynthesis, bacteria (module M00364, partly present)
1) Dimethylallyl diphosphate + Isopentenyl diphosphate => Geranyl diphosphate. Dimethylallyl diphosphate + Isopentenyl diphosphate <=> Diphosphate + Geranyl diphosphate (R01658, EC 2.5.1.1). Catalysed by geranylgeranyl diphosphate synthase, type II: Cphy_2512.
2) Geranyl diphosphate + Isopentenyl diphosphate => trans,trans-Farnesyl diphosphate. Geranyl diphosphate + Isopentenyl diphosphate <=> Diphosphate + trans,trans-Farnesyl diphosphate (R02003, EC 2.5.1.10). Catalysed by geranylgeranyl diphosphate synthase, type II: Cphy_2512.
3) trans,trans-Farnesyl diphosphate + Isopentenyl diphosphate => Geranylgeranyl diphosphate. trans,trans-Farnesyl diphosphate + Isopentenyl diphosphate <=> Diphosphate + Geranylgeranyl diphosphate (R02061, EC 2.5.1.29). Catalysed by geranylgeranyl diphosphate synthase, type II: Cphy_2512.

Further reactions
* 1-Hydroxy-2-methyl-2-butenyl 4-diphosphate => Dimethylallyl diphosphate. Dimethylallyl diphosphate + 2 Oxidized ferredoxin + H2O <=> 1-Hydroxy-2-methyl-2-butenyl 4-diphosphate + 2 Reduced ferredoxin + 2 H+ (R08210, EC 1.17.7.4). Catalysed by 4-hydroxy-3-methylbut-2-en-1-yl diphosphate reductase: Cphy_2449.
* trans,trans-Farnesyl diphosphate => di-trans,poly-cis-Undecaprenyl diphosphate. trans,trans-Farnesyl diphosphate + 8 Isopentenyl diphosphate <=> di-trans,poly-cis-Undecaprenyl diphosphate + 8 Diphosphate (R06447, EC 2.5.1.31). Catalysed by undecaprenyl diphosphate synthase: Cphy_2624.
